Organism: Pseudoxanthomonas broegbernensis. Proteins placed by automatic annotation (unreviewed entries).

Sub-pathway: L-serine from 3-phospho-D-glycerate
Step 1 of 3: phosphoglycerate dehydrogenase (EC 1.1.1.95); 2-oxoglutarate reductase (EC 1.1.1.399). Genes: B1992_01020 (A0A7V8GQ16)
  (2R)-3-phosphoglycerate + NAD(+) = 3-phosphooxypyruvate + NADH + H(+) [RHEA:12641]
  (R)-2-hydroxyglutarate + NAD(+) = 2-oxoglutarate + NADH + H(+) [RHEA:49612]
Step 2 of 3: phosphoserine transaminase (EC 2.6.1.52). Genes: serC (B1992_00740, A0A7V8GPY9)
  O-phospho-L-serine + 2-oxoglutarate = 3-phosphooxypyruvate + L-glutamate [RHEA:14329]
  4-(phosphooxy)-L-threonine + 2-oxoglutarate = (R)-3-hydroxy-2-oxo-4-phosphooxybutanoate + L-glutamate [RHEA:16573]

Pathway: L-serine biosynthesis (amino-acid biosynthesis) in Pseudoxanthomonas broegbernensis.
